Amino acid metabolism > biosynthesis > aspartate family > aspartate-derived amino acids > methionine > salvage pathway
Oryza alta, MapMan bin assignment (PLAZA 5.0)

Identifier: 4.1.2.2.6.4
Parent bin: Amino acid metabolism > biosynthesis > aspartate family > aspartate-derived amino acids > methionine
Child terms with annotated genes: Amino acid metabolism > biosynthesis > aspartate family > aspartate-derived amino acids > methionine > salvage pathway > methylthioadenosine nucleosidase (MTN) (2); Amino acid metabolism > biosynthesis > aspartate family > aspartate-derived amino acids > methionine > salvage pathway > methylthioribose kinase (MTK) (2); Amino acid metabolism > biosynthesis > aspartate family > aspartate-derived amino acids > methionine > salvage pathway > methylthioribose-1-phosphate isomerase (MTI) (2); Amino acid metabolism > biosynthesis > aspartate family > aspartate-derived amino acids > methionine > salvage pathway > trifunctional methylthioribulose-1-phosphate dehydratase/enolase/phosphatase (DEP) (4); Amino acid metabolism > biosynthesis > aspartate family > aspartate-derived amino acids > methionine > salvage pathway > acireductone dioxygenase (ARD) (7)

Amino acid metabolism > biosynthesis > aspartate family > aspartate-derived amino acids > methionine > salvage pathway > methylthioadenosine nucleosidase (MTN) (2):
GWHGAZTO085526, GWHGAZTO036627

Amino acid metabolism > biosynthesis > aspartate family > aspartate-derived amino acids > methionine > salvage pathway > methylthioribose kinase (MTK) (2):
GWHGAZTO032026, GWHGAZTO046016

Amino acid metabolism > biosynthesis > aspartate family > aspartate-derived amino acids > methionine > salvage pathway > methylthioribose-1-phosphate isomerase (MTI) (2):
- GWHGAZTO010955
- GWHGAZTO063152

Amino acid metabolism > biosynthesis > aspartate family > aspartate-derived amino acids > methionine > salvage pathway > trifunctional methylthioribulose-1-phosphate dehydratase/enolase/phosphatase (DEP) (4):
- GWHGAZTO011991
- GWHGAZTO064033
- GWHGAZTO052905
- GWHGAZTO041622

Amino acid metabolism > biosynthesis > aspartate family > aspartate-derived amino acids > methionine > salvage pathway > acireductone dioxygenase (ARD) (7):
GWHGAZTO028991, GWHGAZTO060913, GWHGAZTO022245, GWHGAZTO008586, GWHGAZTO008588, GWHGAZTO060914, GWHGAZTO000619
